AGORA2 Gracilibacillus timonensis CSUR P2481: Lysine metabolism
Organism: Gracilibacillus timonensis CSUR P2481
9 reactions and 8 genes.
Reactions are grouped by the subsystem they have in other AGORA2 strains.

1. Acetyl-L,L-diaminopimelate aminotransferase, EC 2.6.1.-
   2-Oxoglutarate + N6-Acetyl-LL-2,6-diaminoheptanedioate <=> N Acetyl L 2 amino 6 oxopimelate + L-glutamate  (cytoplasm)
   Genes: BN6556_RS14440
   MetaNetX MNXR36038

2. N-acetyl-L,L-diaminopimelate deacetylase irreversible
   H2O + N6-Acetyl-LL-2,6-diaminoheptanedioate => LL-2,6-Diaminoheptanedioate + Acetate  (cytoplasm)
   Genes: BN6556_RS14475

3. diaminopimelate epimerase, EC 5.1.1.7
   LL-2,6-Diaminoheptanedioate <=> meso-2,6-Diaminoheptanedioate  (cytoplasm)
   Genes: BN6556_RS13975
   MetaNetX MNXR1432

4. diaminopimelate decarboxylase, EC 4.1.1.20
   meso-2,6-Diaminoheptanedioate + H+ => CO2 + L-lysine  (cytoplasm)
   Genes: BN6556_RS15535
   MetaNetX MNXR1430

5. dihydrodipicolinate synthase, EC 4.3.3.7
   L-Aspartate 4-semialdehyde + Pyruvate => 2,3-Dihydrodipicolinate + 2 H2O + H+  (cytoplasm)
   Genes: BN6556_RS16660 or BN6556_RS17125
   MetaNetX MNXR1557

6. dihydrodipicolinate reductase (NADPH), EC 1.3.1.26
   2,3-Dihydrodipicolinate + H+ + NADPH => NADP+ + 2,3,4,5-Tetrahydrodipicolinate  (cytoplasm)
   Genes: BN6556_RS15860
   MetaNetX MNXR1556

7. 2,3,4,5-Tetrahydrodipicolinate:NAD+ oxidoreductase
   NAD+ + 2,3,4,5-Tetrahydrodipicolinate <=> 2,3-Dihydrodipicolinate + H+ + NADH  (cytoplasm)
   Genes: BN6556_RS15860

8. L-2-Amino-6-oxopimelate conversion to 2,3,4,5-Tetrahydrodipicolinate (spontaneous)
   L-2-Amino-6-oxopimelate => H2O + H+ + 2,3,4,5-Tetrahydrodipicolinate  (cytoplasm)
   MetaNetX MNXR15641

9. succinyl-diaminopimelate desuccinylase, EC 3.5.1.18
   H2O + N-Succinyl-LL-2,6-diaminoheptanedioate => LL-2,6-Diaminoheptanedioate + Succinate  (cytoplasm)
   Genes: BN6556_RS12210
   MetaNetX MNXR4792